# Exopolysaccharide biosynthesis - Georgenia yuyongxinii
KEGG pathway gyu00543
Organism: Georgenia yuyongxinii (Prokaryotes > Bacteria > Actinomycetota > Georgenia)
The steps and any description are KEGG's general ones. This genome's genes are matched to them by orthology.
Class: Metabolism > Glycan biosynthesis and metabolism

[Genes]
- FE374_03975: glycosyltransferase family 4 protein [K03208]
- FE374_03990: putative colanic acid biosynthesis acetyltransferase [K03818; EC 2.3.1.-]
- FE374_13420: undecaprenyl/decaprenyl-phosphate alpha-N-acetylglucosaminyl 1-phosphate transferase [K02851; EC 2.7.8.33, 2.7.8.35]
- cysE (FE374_05765): serine O-acetyltransferase [K00640; EC 2.3.1.30]
